Protein lipoylation via exogenous pathway in Trypanosoma cruzi strain CL Brener

Class: Protein modification. Proteins placed by automatic annotation (unreviewed entries).

Other members. Genes: Tc00.1047053510857.50 (Q4D021), Tc00.1047053509611.100 (Q4DK96)
